EMBL GEMs Paenibacillus darwinianus Br: Exchange and demand reactions
Organism: Paenibacillus darwinianus Br
138 reactions.

Boundary reactions, extracellular space, both ways: (S)-Propane-1,2-diol; D-Glucose; H2O; 2-Dehydro-D-gluconate; H+; 2-Phosphoglycolate; L-Leucine; 3-Methylbutanoic acid; Chloride; L-alanine-D-glutamate-meso-2,6-diaminoheptanedioate-D-alanine; Dextrin; L-Arabinose; L Arabinitol; Acetaldehyde; N-Acetyl-D-glucosamine; Acetate; Phosphate; Ammonium; Adenine; Acetamide; L-Malate; D-Alanyl-D-alanine; L-Cysteine; D-Alanine; L-Glutamine; Allantoin; Cys-Gly; Maltose; Maltotriose; N-Acetyl-D-glucosamine(anhydrous)N-Acetylmuramic acid; D Arabinose; Fe3+; L-Lysine; L-Aspartate; Potassium; Methanol; Butyrate (n-C4:0); Benzoate; Calcium; 1,5-Diaminopentane; Cellulose (n=6 repeating units); Cellulose (n=4 repeating units); Magnesium; Mn2+; Co2+; Zinc; Succinate; Formate; Oxalate; CO2; Cu2+; Cu+; O2; L-Glutamate; 2-Dehydro-3-deoxy-D-gluconate; Dimethyl sulfide; Dimethyl sulfoxide; Deoxyribose; Celluose (n=500 repeating units, beta-1,4 glc); Ethanol; H2; Fe2+; D-Fructose; L-Fucose; Fumarate; D-Galactose; Galactitol; D-Glucosamine; Reduced glutathione; D-Glucuronate; Beta-1,3/1,4-glucan (Barley, n=1500, Glc beta1->3,4 Glc); Beta-1,3/1,4-glucan (Barley, n=6, Glc beta1->3,4 Glc); Beta-1,3/1,4-glucan (Barley, n=4, Glc beta1->3,4 Glc); Glycerol 3-phosphate; Glycerol; Oxidized glutathione; Hydrogen peroxide; Guanine; Hydrogen sulfide; 4-Hydroxyphenylacetate; 3-(3-hydroxy-phenyl)propionate; Hypoxanthine; Taurine; L-Isoleucine; Lactose; Laminaribiose; Maltoheptaose; D-Mannose; Mannotetraose; Two linked disacharide pentapeptide murein units (uncrosslinked, middle of chain); Two disacharide linked murein units, pentapeptide crosslinked tetrapeptide (A2pm->D-ala) (middle of chain); Two disacharide linked murein units, pentapeptide corsslinked tripeptide (A2pm->A2pm) (middle of chain); Three linked disacharide pentapeptide murein units (uncrosslinked, middle of chain); Three disacharide linked murein units (pentapeptide crosslinked tetrapeptide (A2pm->D-ala) tetrapeptide corsslinked tetrapeptide (A2pm->D-ala)) (middle of chain); Two disacharide linked murein units, tetrapeptide corsslinked tetrapeptide (A2pm->D-ala) (middle of chain); Three disacharide linked murein units (tetrapeptide crosslinked tetrapeptide (A2pm->D-ala) & tetrapeptide corsslinked tetrapeptide (A2pm->D-ala)) (middle of chain); Two linked disacharide pentapeptide and tetrapeptide murein units (uncrosslinked, middle of chain); Two linked disacharide tetrapeptide murein units (uncrosslinked, middle of chain); Two linked disacharide tetrapeptide and tripeptide murein units (uncrosslinked, middle of chain); Two linked disacharide pentapeptide and tripeptide murein units (uncrosslinked, middle of chain); Melibiose; D-Mannitol; Undecaprenyl-diphospho-N-acetylmuramoyl-(N-acetylglucosamine)-L-ala-D-glu-meso-2,6-diaminopimeloyl-D-ala-D-ala; Undecaprenyl diphosphate; Methanesulfonate; Nitrite; Nitrate; Oxaloacetate; Orotate; (R)-Pantothenate; Propanal; Propionate (n-C3:0); Putrescine; Pullulan (n=1200 repeat units, alpha-1,4 and alph-1,6 bounds); Pyruvate; Sulfate; L-Valine; Raffinose; Spermidine; D-Ribose; L-Rhamnose; D-Sorbitol; Sulfite; Sulfur; Sucrose; Toluene; Trehalose; Thiosulfate; Undecaprenyl phosphate; Uracil; Xylotriose; D-Xylose; Xylobiose; L-Xylulose.
Boundary reactions, cytosol, leaves the system: 4-Hydroxy-benzyl alcohol; 5'-deoxyribose; Heme O; Siroheme.